One subsystem of EMBL GEMs Shewanella loihica PV 4, a genome-scale metabolic model of Shewanella loihica PV 4: 21 reactions and 18 genes.
The model file names no subsystems; reactions are grouped by the subsystem or pathway that their identifiers have in BiGG, VMH, KEGG or MetaCyc, so a group may be only a fragment of its pathway.

- H2O + (S)-3-Hydroxyisobutyryl-CoA -> CoA + H+ + 3-Hydroxy-2-methylpropanoate in the cytosol. 3-hydroxyisobutyryl-CoA hydrolase (EC 3.1.2.4), no gene assigned.
- NAD+ + 3-Hydroxy-2-methylpropanoate -> H+ + NADH + (S)-Methylmalonate semialdehyde in the cytosol. 3-hydroxyisobutyrate dehydrogenase (EC 1.1.1.35), encoded by WP_011865471.1.
- H+ + 2 Pyruvate -> (S)-2-Acetolactate + CO2 in the cytosol. Acetolactate synthase (EC 2.2.1.6), encoded by (WP_011864095.1 and WP_011864096.1) or (WP_011865573.1 and WP_011865574.1).
- (R)-2,3-Dihydroxy-3-methylbutanoate + NADP+ <-> (S)-2-Acetolactate + H+ + NADPH in the cytosol. Ketol-acid reductoisomerase (2,3-dihydroxy-3-methylbutanoate) (EC 1.1.1.86), encoded by WP_011864094.1.
- O2 + 2 Isobutyryl-CoA -> 2 H2O + 2 2-Methylprop-2-enoyl-CoA in the cytosol. Acyl CoA dehydrogenase  isobutyryl CoA (EC 1.3.99.2), encoded by WP_011866472.1.
- (R)-2,3-Dihydroxy-3-methylbutanoate -> 3-Methyl-2-oxobutanoate + H2O in the cytosol. Dihydroxy-acid dehydratase (2,3-dihydroxy-3-methylbutanoate) (EC 4.2.1.9), encoded by WP_011864098.1 or WP_011865235.1.
- 3-Methyl-2-oxobutanoate + Acetyl-CoA + H2O -> 3-Carboxy-3-hydroxy-4-methylpentanoate + CoA + H+ in the cytosol. 2-isopropylmalate synthase (EC 2.3.3.13), encoded by WP_011867268.1.
- 2-Isopropylmaleate + H2O <-> 3-Carboxy-3-hydroxy-4-methylpentanoate in the cytosol. 2-isopropylmalate hydratase (EC 4.2.1.33), encoded by WP_011867265.1 and WP_011867266.1.
- H2O + NAD+ + L-Valine <-> 3-Methyl-2-oxobutanoate + H+ + NADH + Ammonium in the cytosol. Valine dehydrogenase (EC 1.4.1.23, 1.4.1.9), encoded by WP_011865354.1.
- 2-Oxoglutarate + L-Valine <-> 3-Methyl-2-oxobutanoate + L-Glutamate in the cytosol. Valine transaminase (EC 2.6.1.6), encoded by WP_011864084.1 or WP_011864097.1.
- 2-Oxoglutarate + L-Isoleucine <-> (S)-3-Methyl-2-oxopentanoate + L-Glutamate in the cytosol. Isoleucine transaminase (EC 2.6.1.42), encoded by WP_011864084.1 or WP_011864097.1.
- 2-Oxoglutarate + L-Leucine <-> 4-Methyl-2-oxopentanoate + L-Glutamate in the cytosol. Leucine transaminase (EC 2.6.1.67), encoded by WP_011864084.1.
- 4-Methyl-2-oxopentanoate + L-Glutamate -> 2-Oxoglutarate + L-Leucine in the cytosol. Leucine transaminase (irreversible) (EC 2.6.1.67), encoded by WP_011864097.1.
- H2O + L-Leucine + NAD+ <-> 4-Methyl-2-oxopentanoate + H+ + NADH + Ammonium in the cytosol. L leucine dehydrogenase (EC 1.4.1.9), encoded by WP_011865354.1.
- 3-Carboxy-2-hydroxy-4-methylpentanoate + NAD+ -> 3-Carboxy-4-methyl-2-oxopentanoate + H+ + NADH in the cytosol. 3-isopropylmalate dehydrogenase (EC 1.1.1.85), encoded by WP_011867267.1.
- 3-Carboxy-4-methyl-2-oxopentanoate + H+ -> 4-Methyl-2-oxopentanoate + CO2 in the cytosol. 2-Oxo-4-methyl-3-carboxypentanoate decarboxylation (EC 1.1.1.85), encoded by WP_011867267.1 (can also be spontaneous).
- 3-Carboxy-2-hydroxy-4-methylpentanoate <-> 2-Isopropylmaleate + H2O in the cytosol. 3-isopropylmalate dehydratase (EC 4.2.1.33), encoded by WP_011867265.1 and WP_011867266.1.
- L-Threonine -> 2-Oxobutanoate + Ammonium in the cytosol. L-threonine deaminase (EC 4.3.1.19), encoded by WP_011864099.1 or WP_011864546.1.
- 2-Oxobutanoate + H+ + Pyruvate -> (S)-2-Aceto-2-hydroxybutanoate + CO2 in the cytosol. 2-aceto-2-hydroxybutanoate synthase (EC 2.2.1.6), encoded by (WP_011864095.1 and WP_011864096.1) or (WP_011865573.1 and WP_011865574.1).
- (S)-2-Aceto-2-hydroxybutanoate + H+ + NADPH <-> (R)-2,3-Dihydroxy-3-methylpentanoate + NADP+ in the cytosol. Ketol-acid reductoisomerase (2-Acetolactate) (EC 1.1.1.86), encoded by WP_011864094.1.
- (R)-2,3-Dihydroxy-3-methylpentanoate -> (S)-3-Methyl-2-oxopentanoate + H2O in the cytosol. Dihydroxy-acid dehydratase (2,3-dihydroxy-3-methylpentanoate) (EC 4.2.1.9), encoded by WP_011864098.1 or WP_011865235.1.

Subsystem: Valine, leucine, and isoleucine metabolism